Myo-inositol biosynthesis in Morella rubra

Class: Polyol metabolism. Proteins placed by automatic annotation (unreviewed entries).

Sub-pathway: myo-inositol from D-glucose 6-phosphate
Step 2 of 2: inositol-phosphate phosphatase (EC 3.1.3.25). Genes: CJ030_MR2G002699 (A0A6A1WB61)
  a myo-inositol phosphate + H2O = myo-inositol + phosphate [RHEA:24056]
